Organism: Homo sapiens

Components:
1. GPC4 (Glypican-4, UniProt O75487)
2. FGF1 (Fibroblast growth factor 1, UniProt P05230)
3. SDC4 (Syndecan-4, UniProt P31431)
4. GPC1 (Glypican-1, UniProt P35052)
5. TGFBR3 (Transforming growth factor beta receptor type 3, UniProt Q03167)
6. CEACAM7 (Cell adhesion molecule CEACAM7, UniProt Q14002)
7. HBEGF (Proheparin-binding EGF-like growth factor, UniProt Q99075)
8. GPC6 (Glypican-6, UniProt Q9Y625)

hu.MAP: huMAP3_09261.1
Evidence: machine learning method evidence used in automatic assertion (ECO:0008004)

Complex: Predicted complex CEACAM7-FGF1-GPC1-GPC4 and others
Complex Portal accession: CPX-24437